Pathway: Nucleotide excision repair - Limosilactobacillus reuteri SD2112
KEGG pathway lru03420
Organism: Limosilactobacillus reuteri SD2112 (Prokaryotes > Bacteria > Bacilli > Limosilactobacillus)
Derived from the reference map by orthology, which does not show that the pathway is active here.
Class: Genetic Information Processing > Replication and repair

Genes:
mfd (HMPREF0538_21441): transcription-repair coupling factor [K03723; EC 5.6.2.4]
uvrA (HMPREF0538_21597): excinuclease ABC, A subunit [K03701]
HMPREF0538_22227: putative excinuclease ABC, A subunit [K03701]
uvrB (HMPREF0538_21596): excinuclease ABC, B subunit [K03702]
uvrC (HMPREF0538_21905): excinuclease ABC, C subunit [K03703]
pcrA (HMPREF0538_20552): ATP-dependent DNA helicase PcrA [K03657; EC 5.6.2.4]
HMPREF0538_20789: putative helicase IV [K03657; EC 5.6.2.4]
HMPREF0538_21377: hypothetical protein [K03657; EC 5.6.2.4]
polA (HMPREF0538_20261): DNA-directed DNA polymerase [K02335; EC 2.7.7.7]
ligA (HMPREF0538_20551): DNA ligase (NAD+) [K01972; EC 6.5.1.2]
